# SNARE interactions in vesicular transport - Aspergillus fumigatus
KEGG pathway afm04130
Organism: Aspergillus fumigatus (Eukaryotes > Fungi > Ascomycetes > Eurotiomycetes)
The steps and any description are KEGG's general ones. This genome's genes are matched to them by orthology.
Class: Genetic Information Processing > Folding, sorting and degradation

[Interactions and regulation (reference wiring, genes placed by orthology)]
* AFUA_6G02920 [VAMP4] activates AFUA_7G01510 [STX1B_2_3].
* AFUA_6G02920 [VAMP4] activates the complex of AFUA_4G10040 [STX16] + AFUA_5G02900 [TLG1] + AFUA_4G10710 [VTI1].
* AFUA_4G09520 [YKT6] activates the complex of AFUA_4G10710 [VTI1] + AFUA_2G15820 [STX8]/AFUA_2G02610 [VAM7].
* AFUA_1G07420 [BET1] activates the complex of AFUA_6G04150 [SEC22] + AFUA_7G05735 [GOSR2] + AFUA_3G07590 [STX5].
* AFUA_6G04150 [SEC22] activates AFUA_3G08350 [SEC20].

[Genes]
* AFUA_7G01510: SNARE domain protein [K08486]
* AFUA_4G10040: SNARE complex subunit (Tlg2) [K08489]
* AFUA_3G07590: ER-Golgi SNARE complex subunit (Sed5) [K08490]
* AFUA_4G10710: vesicle transport v-snare protein [K08493]
* AFUA_1G10497: vesicle transport v-SNARE protein Gos1 [K08495]
* AFUA_7G05735: v-SNARE protein Bos1 [K08496]
* AFUA_3G08350: protein transport membrane glycoprotein Sec20 [K08497]
* AFUA_5G02900: SNARE domain protein [K08499]
* AFUA_2G15820: SNARE complex subunit (Syn8) [K08501]
* AFUA_2G02610: SNARE complex subunit (Vam7) [K08502]
* AFUA_1G07420: SNARE complex subunit (Bet1) [K08504]
* AFUA_6G02920: SNARE protein Snc2 [K08513]
* AFUA_6G11270: synaptobrevin-like protein Sybl1 [K08515]
* AFUA_4G09520: SNARE protein Ykt6 [K08516]
* AFUA_6G04150: protein transport protein sec22 [K08517]
